Organism: Amycolatopsis marina. Proteins placed by automatic annotation (unreviewed entries).

Sub-pathway: N(2)-acetyl-L-ornithine from L-glutamate
Step 1 of 4: amino-acid N-acetyltransferase (EC 2.3.1.1); glutamate N-acetyltransferase (EC 2.3.1.35). Genes: argJ (SAMN05216266_103278, A0A1I0XJW5), argJ (SAMN05216266_1169, A0A1I1BPE3)
  L-glutamate + acetyl-CoA = N-acetyl-L-glutamate + CoA + H(+) [RHEA:24292]
  N(2)-acetyl-L-ornithine + L-glutamate = N-acetyl-L-glutamate + L-ornithine [RHEA:15349]
Step 2 of 4: acetylglutamate kinase (EC 2.7.2.8). Genes: argB (SAMN05216266_1168, A0A1I1BU98)
  N-acetyl-L-glutamate + ATP = N-acetyl-L-glutamyl 5-phosphate + ADP [RHEA:14629]
Step 3 of 4: N-acetyl-gamma-glutamyl-phosphate reductase (EC 1.2.1.38). Genes: argC (SAMN05216266_11610, A0A1I1BPP7)
  N-acetyl-L-glutamate 5-semialdehyde + phosphate + NADP(+) = N-acetyl-L-glutamyl 5-phosphate + NADPH + H(+) [RHEA:21588]
Step 4 of 4: acetylornithine transaminase (EC 2.6.1.11). Genes: argD (SAMN05216266_1167, A0A1I1BPM7)
  N(2)-acetyl-L-ornithine + 2-oxoglutarate = N-acetyl-L-glutamate 5-semialdehyde + L-glutamate [RHEA:18049]

Sub-pathway: carbamoyl phosphate from bicarbonate
Step 1 of 1: carbamoyl-phosphate synthase (glutamine-hydrolyzing) (EC 6.3.5.5). Genes: carA (SAMN05216266_106203, A0A1I0Z945)
  hydrogencarbonate + L-glutamine + 2 ATP + H2O = carbamoyl phosphate + L-glutamate + 2 ADP + phosphate + 2 H(+) [RHEA:18633]
  L-glutamine + H2O = L-glutamate + NH4(+) [RHEA:15889]
Step 1 of 1: carbamoyl-phosphate synthase (glutamine-hydrolyzing) (EC 6.3.5.5); carbamoyl-phosphate synthase (ammonia) (EC 6.3.4.16). Genes: carB (SAMN05216266_106202, A0A1I0Z8X4)
  hydrogencarbonate + L-glutamine + 2 ATP + H2O = carbamoyl phosphate + L-glutamate + 2 ADP + phosphate + 2 H(+) [RHEA:18633]
  hydrogencarbonate + NH4(+) + 2 ATP = carbamoyl phosphate + 2 ADP + phosphate + 2 H(+) [RHEA:18029]

Sub-pathway: L-arginine from L-ornithine and carbamoyl phosphate
Step 2 of 3: argininosuccinate synthase (EC 6.3.4.5). Genes: argG (SAMN05216266_11151, A0A1I1B2X8), argG (SAMN05216266_1164, A0A1I1BP33)
  L-citrulline + L-aspartate + ATP = 2-(N(omega)-L-arginino)succinate + AMP + diphosphate + H(+) [RHEA:10932]
Step 3 of 3: argininosuccinate lyase (EC 4.3.2.1). Genes: argH (SAMN05216266_1163, A0A1I1BPZ7)
  2-(N(omega)-L-arginino)succinate = fumarate + L-arginine [RHEA:24020]

Not placed at a step:
Other members. Genes: argR (SAMN05216266_1165, A0A1I1BUS1)

Pathway: L-arginine biosynthesis (amino-acid biosynthesis) in Amycolatopsis marina.
